Organism: Mus musculus
Source: Rat Genome Database disease ontology annotations
Evidence codes: ISO sequence orthology

Genes annotated directly (1):
- Fryl (FRY like transcription coactivator): ISO from OMIM; ISO from ClinVar PMID:25741868

Disease: Pan-Chung-Bellen syndrome
A syndromic intellectual disability characterized by developmental delay, impaired intellectual development, dysmorphic features, and congenital anomalies in cardiovascular, skeletal, gastrointestinal, renal, and urogenital systems that has material basis in heterozygous mutation in the FRY-like transcription coactivator gene on chromosome 4p11.
Identifier: DOID:0061146
Synonyms: FRYL RELATED DISORDER; PCBS
Parent terms: is a autosomal dominant disease; is a syndromic intellectual disability; is a Multiple Abnormalities
